# RNA processing > RNA decay > deadenylation-dependent mechanism > mRNA deadenylation > CCR4-NOT complex > NOT1 component

Organism: Chondrus crispus
Source: MapMan bin assignment (Mercator4 X4, Ensembl Plants 39)

Genes assigned to this bin (1):
- CHC_T00004465001 (hypothetical protein)

Identifier: 16.8.3.1.2.3
Parent bin: RNA processing > RNA decay > deadenylation-dependent mechanism > mRNA deadenylation > CCR4-NOT complex
